Metabolic network rhea_HYPBU of Hyperthermus butylicus (strain DSM 5456 / JCM 9403 / PLM1-5): one group of reactions.

- thioredoxin-dependent peroxiredoxin: [thioredoxin]-dithiol + a hydroperoxide <=> [thioredoxin]-disulfide + an alcohol + H2O [generic compartment 1]. Genes: HBUT_RS01190

Group: Oxidoreductases: acting on a peroxide as acceptor (EC 1.11)
